Peroxisomal fatty acid beta-oxidation in Malassezia sympodialis ATCC 42132

Class: Lipid metabolism. Proteins placed by automatic annotation (unreviewed entries).

Member: acyl-CoA oxidase (EC 1.3.3.6). Genes: MSYG_3565 (M5EED1)
  a 2,3-saturated acyl-CoA + O2 = a (2E)-enoyl-CoA + H2O2 [RHEA:38959]
